EMBL GEMs Lyngbya aestuarii BL J: Transport, Outer Membrane Porin
Organism: Lyngbya aestuarii BL J
54 reactions and 1 gene.
The model file names no subsystems; reactions are grouped by the subsystem or pathway that their identifiers have in BiGG, VMH, KEGG or MetaCyc, so a group may be only a fragment of its pathway.

- Acetate [extracellular space] <=> Acetate [periplasm]. Acetate transport via diffusion (extracellular to periplasm), encoded by WP_023066411.1.
- Adenine [extracellular space] <=> Adenine [periplasm]. Adenine transport via diffusion (extracellular to periplasm), no gene assigned.
- D-Alanyl-D-alanine [extracellular space] <=> D-Alanyl-D-alanine [periplasm]. D-alanyl-D-alanine (DalaDala) transport via diffusion (extracellular to periplasm), no gene assigned.
- N-Acetyl-D-glucosamine(anhydrous)N-Acetylmuramic acid [extracellular space] <=> N-Acetyl-D-glucosamine(anhydrous)N-Acetylmuramic acid [periplasm]. GlcNAc-anhMurNAc transport via diffusion (extracellular to periplasm), no gene assigned.
- L-Arginine [extracellular space] <=> L-Arginine [periplasm]. L-arginine transport via diffusion (extracellular to periplasm), no gene assigned.
- L-Aspartate [extracellular space] <=> L-Aspartate [periplasm]. L-aspartate transport via diffusion (extracellular to periplasm), no gene assigned.
- Butyrate (n-C4:0) [extracellular space] <=> Butyrate (n-C4:0) [periplasm]. Butyrate transport via diffusion (extracellular to periplasm), encoded by WP_023066411.1.
- Calcium [extracellular space] <=> Calcium [periplasm]. Calcium (Ca+2) transport via diffusion (extracellular to periplasm) (EC 3.6.3.8), encoded by WP_023066411.1.
- Cadmium [extracellular space] <=> Cadmium [periplasm]. Cadmium (Cd+2) transport via diffusion (extracellular to periplasm), encoded by WP_023066411.1.
- Cys-Gly [extracellular space] <=> Cys-Gly [periplasm]. L-Cysteinylglycine transport via diffusion (extracellular to periplasm), no gene assigned.
- Choline [extracellular space] <=> Choline [periplasm]. Choline transport via diffusion (extracellular to periplasm), no gene assigned.
- Chloride [extracellular space] <=> Chloride [periplasm]. Chloride (Cl-1) transport via diffusion (extracellular to periplasm), encoded by WP_023066411.1.
- CO2 [extracellular space] <=> CO2 [periplasm]. CO2 transport via diffusion (extracellular to periplasm), encoded by WP_023066411.1.
- Co2+ [extracellular space] <=> Co2+ [periplasm]. Cobalt (Co+2) transport via diffusion (extracellular to periplasm), encoded by WP_023066411.1.
- Cu2+ [extracellular space] <=> Cu2+ [periplasm]. Copper (Cu+2) transport via diffusion (extracellular to periplasm), encoded by WP_023066411.1.
- Cu+ [extracellular space] <=> Cu+ [periplasm]. Copper (Cu+1) transport via diffusion (extracellular to periplasm), encoded by WP_023066411.1.
- Ethanol [extracellular space] <=> Ethanol [periplasm]. Ethanol transport via diffusion (extracellular to periplasm), encoded by WP_023066411.1.
- Fe2+ [extracellular space] <=> Fe2+ [periplasm]. Iron (II) transport via diffusion (extracellular to periplasm), encoded by WP_023066411.1.
- Fe3+ [extracellular space] <=> Fe3+ [periplasm]. Iron (III) transport via diffusion (extracellular to periplasm), encoded by WP_023066411.1.
- Formamide [extracellular space] <=> Formamide [periplasm]. Formamide transport via diffusion extracellular to periplasm, no gene assigned.
- Formate [extracellular space] <=> Formate [periplasm]. Formate transport via diffusion (extracellular to periplasm), encoded by WP_023066411.1.
- D-Glucose 1-phosphate [extracellular space] <=> D-Glucose 1-phosphate [periplasm]. D-glucose 1-phosphate transport via diffusion, no gene assigned.
- Alpha-D-Galactose 1-phosphate [extracellular space] <=> Alpha-D-Galactose 1-phosphate [periplasm]. D-galactose 1-phosphate transport via diffusion (extracellular to periplasm), no gene assigned.
- D-Galactose [extracellular space] <=> D-Galactose [periplasm]. D-galactose transport via diffusion (extracellular to periplasm), no gene assigned.
- D-Glucuronate [extracellular space] <=> D-Glucuronate [periplasm]. D-glucuronat transport via diffusion (extracellular to periplasm), encoded by WP_023066411.1.
- Glycerol [extracellular space] <=> Glycerol [periplasm]. Glycerol transport via diffusion (extracellular to periplasm), encoded by WP_023066411.1.
- Glycine [extracellular space] <=> Glycine [periplasm]. Glycine transport via diffusion (extracellular to periplasm), no gene assigned.
- Reduced glutathione [extracellular space] <=> Reduced glutathione [periplasm]. Glutathione transport via diffusion (extracellular to periplasm), no gene assigned.
- H2O [extracellular space] <=> H2O [periplasm]. H2O transport via diffusion (extracellular to periplasm), encoded by WP_023066411.1 (can also be spontaneous).
- H2 [extracellular space] <=> H2 [periplasm]. Hydrogen transport via diffusion (extracellular to periplasm), encoded by WP_023066411.1.
- L-Histidine [extracellular space] <=> L-Histidine [periplasm]. L-histidine transport via diffusion (extracellular to periplasm), no gene assigned.
- H+ [extracellular space] <=> H+ [periplasm]. Proton transport via diffusion (extracellular to periplasm), encoded by WP_023066411.1.
- Hypoxanthine [extracellular space] <=> Hypoxanthine [periplasm]. Hypoxanthine transport via diffusion (extracellular to periplasm), encoded by WP_023066411.1.
- L-Isoleucine [extracellular space] <=> L-Isoleucine [periplasm]. L-isoleucine transport via diffusion (extracellular to periplasm), encoded by WP_023066411.1.
- Potassium [extracellular space] <=> Potassium [periplasm]. Potassium transport via diffusion (extracellular to periplasm), encoded by WP_023066411.1.
- L-Leucine [extracellular space] <=> L-Leucine [periplasm]. L-leucine transport via diffusion (extracellular to periplasm), encoded by WP_023066411.1.
- Methanol [extracellular space] <=> Methanol [periplasm]. Methanol transport via diffusion (extracellular to periplasm), encoded by WP_023066411.1.
- L-Methionine [extracellular space] <=> L-Methionine [periplasm]. L-methionine transport via diffusion (extracellular to periplasm), no gene assigned.
- Magnesium [extracellular space] <=> Magnesium [periplasm]. Magnesium (Mg+2) transport via diffusion (extracellular to periplasm), encoded by WP_023066411.1.
- Mn2+ [extracellular space] <=> Mn2+ [periplasm]. Manganese (Mn+2) transport via diffusion (extracellular to periplasm), encoded by WP_023066411.1.
- Nitrous oxide [extracellular space] <=> Nitrous oxide [periplasm]. Nitrious oxide transport via diffusion (extracellular to periplasm), no gene assigned.
- Sodium [extracellular space] <=> Sodium [periplasm]. Sodium transport via diffusion (extracellular to periplasm), encoded by WP_023066411.1.
- Ammonium [extracellular space] <=> Ammonium [periplasm]. Ammonia transport via diffusion (extracellular to periplasm), encoded by WP_023066411.1 (can also be spontaneous).
- Nickel [extracellular space] <=> Nickel [periplasm]. Nickel transport via diffusion (extracellular to periplasm), encoded by WP_023066411.1.
- Nitrite [extracellular space] <=> Nitrite [periplasm]. Nitrite transport via diffusion (extracellular to periplasm), encoded by WP_023066411.1.
- Nitrate [extracellular space] <=> Nitrate [periplasm]. Nitrate transport via diffusion (extracellular to periplasm), encoded by WP_023066411.1.
- Phosphate [extracellular space] <=> Phosphate [periplasm]. Phosphate transport via diffusion (extracellular to periplasm), encoded by WP_023066411.1.
- Propionate (n-C3:0) [extracellular space] <=> Propionate (n-C3:0) [periplasm]. Propionate transport via diffusion, encoded by WP_023066411.1.
- Putrescine [extracellular space] <=> Putrescine [periplasm]. Putrescine transport via diffusion (extracellular to periplasm), no gene assigned.
- Pyruvate [extracellular space] <=> Pyruvate [periplasm]. Pyruvate transport via diffusion (extracellular to periplasm), encoded by WP_023066411.1.
- Sulfate [extracellular space] <=> Sulfate [periplasm]. Sulfate transport via diffusion (extracellular to periplasm), encoded by WP_023066411.1.
- Taurine [extracellular space] <=> Taurine [periplasm]. Taurine transport via diffusion (extracellular to periplasm), encoded by WP_023066411.1.
- L-Valine [extracellular space] <=> L-Valine [periplasm]. L-valine transport via diffusion (extracellular to periplasm), encoded by WP_023066411.1.
- Zinc [extracellular space] <=> Zinc [periplasm]. Zinc (Zn+2) transport via diffusion (extracellular to periplasm), encoded by WP_023066411.1.